Organism: Glycine max
Source: MapMan bin assignment (MapMan store resource 533)

Genes assigned to this bin (14):
LOC100785937, LOC100775463, LOC100818544, LOC100819369, LOC100778935, LOC100788248, LOC100795157, LOC100811995, LOC100786724, LOC100820546, LOC100787285, LOC100777674, LOC100806471, LOC100796464

MapMan bin: Protein homeostasis > protein quality control > Hsp60 chaperone system > chaperone (Hsp60)
Identifier: 19.1.7.1
Parent bin: Protein homeostasis > protein quality control > Hsp60 chaperone system
